S-adenosyl-L-methionine biosynthesis in Longimicrobium terrae

Class: Amino-acid biosynthesis. Proteins placed by automatic annotation (unreviewed entries).

Sub-pathway: S-adenosyl-L-methionine from L-methionine
Step 1 of 1: methionine adenosyltransferase (EC 2.5.1.6). Genes: metK (HNQ61_001357, A0A841GRH5), metK (HNQ61_002328, A0A841GY84)
  L-methionine + ATP + H2O = S-adenosyl-L-methionine + phosphate + diphosphate [RHEA:21080]
